IMP biosynthesis via salvage pathway in Geodermatophilus poikilotrophus

Class: Purine metabolism. Proteins placed by automatic annotation (unreviewed entries).

Sub-pathway: IMP from hypoxanthine
Step 1 of 1: hypoxanthine phosphoribosyltransferase (EC 2.4.2.8). Genes: SAMN04488546_2653 (A0A1I0EYB6)
  IMP + diphosphate = hypoxanthine + 5-phospho-alpha-D-ribose 1-diphosphate [RHEA:17973]
  GMP + diphosphate = guanine + 5-phospho-alpha-D-ribose 1-diphosphate [RHEA:25424]
